A KEGG organism pathway
Organism: Tenacibaculum singaporense (Prokaryotes > Bacteria > Bacteroidota > Tenacibaculum)
Derived from the reference map by orthology, which does not show that the pathway is active here.

## Reactions
L-Tyrosine <=> 3-(4-Hydroxyphenyl)pyruvate. L-Tyrosine + 2-Oxoglutarate <=> 3-(4-Hydroxyphenyl)pyruvate + L-Glutamate (R00734, EC 2.6.1.1, 2.6.1.9). Catalysed by aspartate aminotransferase: D6T69_04025, D6T69_08165; histidinol-phosphate aminotransferase: hisC (D6T69_10130).
Prephenate => 3-(4-Hydroxyphenyl)pyruvate. Prephenate + NAD+ <=> 3-(4-Hydroxyphenyl)pyruvate + CO2 + NADH + H+ (R01728, EC 1.3.1.12). Catalysed by prephenate dehydrogenase: D6T69_15610.

This pathway is Novobiocin biosynthesis - Tenacibaculum singaporense.
KEGG pathway tsig00401
Class: Metabolism > Biosynthesis of other secondary metabolites
